A KEGG organism pathway
Organism: Neodiprion fabricii (Eukaryotes > Animals > Insects > Hymenoptera)
Genes are placed on KEGG's reference pathway by orthology. The organism may not use every step.

[Genes]
- Hsc70-3 (124176181): endoplasmic reticulum chaperone BiP [K09490; EC 5.6.1.10]
- Gcn2 (124186826): eIF-2-alpha kinase GCN2 [K16196; EC 2.7.11.1]
- Atg8a (124180578): gamma-aminobutyric acid receptor-associated protein [K08341]
- Hsp90 (124176015): heat shock protein 83-like [K04079]
- 124186313: heat shock protein 83 [K04079]
- Chchd2 (124182859): coiled-coil-helix-coiled-coil-helix domain-containing protein 2 [K22758]
- 124182865: metalloendopeptidase OMA1, mitochondrial-like [K23010; EC 3.4.24.-]
- Lon (124183771): lon protease homolog, mitochondrial isoform X1 [K08675; EC 3.4.21.53]
- 124176376: eukaryotic translation initiation factor 2-alpha kinase 1-like [K16194; EC 2.7.11.1]
- eIF2alpha (124177181): eukaryotic translation initiation factor 2 subunit 1 [K03237]
- eIF2beta (124174906): eukaryotic translation initiation factor 2 subunit 2 isoform X1 [K03238]
- eIF2Balpha (124179078): translation initiation factor eIF-2B subunit alpha isoform X1 [K03239]
- eIF2Bbeta (124185703): translation initiation factor eIF-2B subunit beta isoform X1 [K03754]
- eIF2Bgamma (124181607): translation initiation factor eIF-2B subunit gamma [K03241]
- eIF2Bdelta (124181083): translation initiation factor eIF-2B subunit delta [K03680]
- eIF2Bepsilon (124174961): translation initiation factor eIF-2B subunit epsilon [K03240]
- 124177239: serine/threonine-protein phosphatase alpha-2 isoform [K06269; EC 3.1.3.16]
- 124185606: serine/threonine-protein phosphatase PP1-beta catalytic subunit isoform X1 [K06269; EC 3.1.3.16]
- crc (124175555): activating transcription factor of chaperone isoform X1 [K04374]
- Hsc70-5 (124185839): heat shock 70 kDa protein cognate 5 [K04043]
- 124181533: heat shock protein 60A-like [K04077; EC 5.6.1.7]
- 124180139: growth factor receptor-bound protein 14-like isoform X1 [K20064]
- Tor (124183085): serine/threonine-protein kinase mTOR [K07203; EC 2.7.11.1]
- raptor (124182943): regulatory-associated protein of mTOR isoform X1 [K07204]
- Lst8 (124182458): target of rapamycin complex subunit lst8 isoform X1 [K08266]
- Tti1 (124187784): TELO2-interacting protein 1 homolog [K20403]
- 124180106: putative glutathione-specific gamma-glutamylcyclotransferase 2 [K07232; EC 4.3.2.7]
- 124181592: glutathione-specific gamma-glutamylcyclotransferase 1 [K07232; EC 4.3.2.7]

The pathway described above: Integrated stress response (ISR) signaling pathway - Neodiprion fabricii
KEGG pathway nfb04156
Class: Cellular Processes > Cell growth and death
